Organism: Cupriavidus cauae. Proteins placed by automatic annotation (unreviewed entries).

Sub-pathway: acetoacetate from (S)-3-hydroxy-3-methylglutaryl-CoA
Step 1 of 1: hydroxymethylglutaryl-CoA lyase (EC 4.1.3.4). Genes: F1599_08280 (A0A5M8AXX1)
  (3S)-3-hydroxy-3-methylglutaryl-CoA = acetoacetate + acetyl-CoA [RHEA:24404]

Pathway: (S)-3-hydroxy-3-methylglutaryl-CoA degradation (metabolic intermediate metabolism) in Cupriavidus cauae.
